Organism: Alloscardovia theropitheci. Proteins placed by automatic annotation (unreviewed entries).

Other members. Genes: pgsA (EJ419_01765, A0A4R0QWN2)

Pathway: phospholipid metabolism (lipid metabolism) in Alloscardovia theropitheci.
